Organism: Sphingomonas xinjiangensis. Proteins placed by automatic annotation (unreviewed entries).

Sub-pathway: 2-hydroxy-3-oxobutyl phosphate from D-ribulose 5-phosphate
Step 1 of 1: 3,4-dihydroxy-2-butanone-4-phosphate synthase (EC 4.1.99.12). Genes: ribB (FHT02_002452, A0A840YQH8)
  D-ribulose 5-phosphate = (2S)-2-hydroxy-3-oxobutyl phosphate + formate + H(+) [RHEA:18457]

Sub-pathway: 5-amino-6-(D-ribitylamino)uracil from GTP
Step 1 of 4: GTP cyclohydrolase II (EC 3.5.4.25). Genes: ribA (FHT02_002389, A0A840YJI3)
  GTP + 4 H2O = 2,5-diamino-6-hydroxy-4-(5-phosphoribosylamino)-pyrimidine + formate + 2 phosphate + 3 H(+) [RHEA:23704]

Sub-pathway: riboflavin from 2-hydroxy-3-oxobutyl phosphate and 5-amino-6-(D-ribitylamino)uracil
Step 1 of 2: 6,7-dimethyl-8-ribityllumazine synthase (EC 2.5.1.78). Genes: ribH (FHT02_002453, A0A840YQQ1)
  (2S)-2-hydroxy-3-oxobutyl phosphate + 5-amino-6-(D-ribitylamino)uracil = 6,7-dimethyl-8-(1-D-ribityl)lumazine + phosphate + 2 H2O + H(+) [RHEA:26152]

Not placed at a step:
Other members. Genes: FHT02_002450 (A0A840YGU4)

Pathway: riboflavin biosynthesis (cofactor biosynthesis) in Sphingomonas xinjiangensis.
